# Aminoacyl-tRNA biosynthesis - Hymenobacter qilianensis
KEGG pathway hqi00970
Organism: Hymenobacter qilianensis (Prokaryotes > Bacteria > Bacteroidota > Hymenobacter)
Genes are placed on KEGG's reference pathway by orthology. The organism may not use every step.
Class: Genetic Information Processing > Translation

Reactions
* L-Tyrosine => L-Tyrosyl-tRNA(Tyr). ATP + L-Tyrosine + tRNA(Tyr) <=> AMP + Diphosphate + L-Tyrosyl-tRNA(Tyr) (R02918, EC 6.1.1.1). Catalysed by tyrosyl-tRNA synthetase: H9L05_17655.
* L-Alanine => L-Alanyl-tRNA. ATP + L-Alanine + tRNA(Ala) <=> AMP + Diphosphate + L-Alanyl-tRNA (R03038, EC 6.1.1.7). Catalysed by alanyl-tRNA synthetase: alaS (H9L05_16565).
* L-Arginine => L-Arginyl-tRNA(Arg). ATP + L-Arginine + tRNA(Arg) <=> AMP + Diphosphate + L-Arginyl-tRNA(Arg) (R03646, EC 6.1.1.19). Catalysed by arginyl-tRNA synthetase: H9L05_12985.
* L-Asparaginyl-tRNA(Asn) => L-Aspartyl-tRNA(Asn). L-Asparaginyl-tRNA(Asn) + L-Glutamate + Orthophosphate + ADP <=> L-Aspartyl-tRNA(Asn) + L-Glutamine + ATP + H2O (R04212, EC 6.3.5.6). Catalysed by aspartyl-tRNA(Asn)/glutamyl-tRNA(Gln) amidotransferase subunit A: gatA (H9L05_09625); aspartyl-tRNA(Asn)/glutamyl-tRNA(Gln) amidotransferase subunit B: gatB (H9L05_16575); aspartyl-tRNA(Asn)/glutamyl-tRNA(Gln) amidotransferase subunit C: gatC (H9L05_11935).
* L-Cysteine => L-Cysteinyl-tRNA(Cys). ATP + L-Cysteine + tRNA(Cys) <=> AMP + Diphosphate + L-Cysteinyl-tRNA(Cys) (R03650, EC 6.1.1.16). Catalysed by cysteinyl-tRNA synthetase: H9L05_09665.
* Glutaminyl-tRNA => L-Glutamyl-tRNA(Gln). Glutaminyl-tRNA + L-Glutamate + Orthophosphate + ADP <=> L-Glutamyl-tRNA(Gln) + L-Glutamine + ATP + H2O (R03905, EC 6.3.5.7). Catalysed by aspartyl-tRNA(Asn)/glutamyl-tRNA(Gln) amidotransferase subunit A: gatA; aspartyl-tRNA(Asn)/glutamyl-tRNA(Gln) amidotransferase subunit B: gatB; aspartyl-tRNA(Asn)/glutamyl-tRNA(Gln) amidotransferase subunit C: gatC.
* Glycine => Glycyl-tRNA(Gly). ATP + Glycine + tRNA(Gly) <=> AMP + Diphosphate + Glycyl-tRNA(Gly) (R03654, EC 6.1.1.14). Catalysed by glycyl-tRNA synthetase: H9L05_07065.
* L-Histidine => L-Histidyl-tRNA(His). ATP + L-Histidine + tRNA(His) <=> AMP + Diphosphate + L-Histidyl-tRNA(His) (R03655, EC 6.1.1.21). Catalysed by histidyl-tRNA synthetase: H9L05_19700.
* L-Isoleucine => L-Isoleucyl-tRNA(Ile). ATP + L-Isoleucine + tRNA(Ile) <=> AMP + Diphosphate + L-Isoleucyl-tRNA(Ile) (R03656, EC 6.1.1.5). Catalysed by isoleucyl-tRNA synthetase: H9L05_07080.
* L-Leucine => L-Leucyl-tRNA. ATP + L-Leucine + tRNA(Leu) <=> AMP + Diphosphate + L-Leucyl-tRNA (R03657, EC 6.1.1.4). Catalysed by leucyl-tRNA synthetase: H9L05_16400, H9L05_16405.
* L-Lysine => L-Lysyl-tRNA. ATP + L-Lysine + tRNA(Lys) <=> AMP + Diphosphate + L-Lysyl-tRNA (R03658, EC 6.1.1.6). Catalysed by lysyl-tRNA synthetase, class II: lysS (H9L05_02050).
* L-Methionyl-tRNA + 10-Formyltetrahydrofolate <=> Tetrahydrofolate + N-Formylmethionyl-tRNA (R03940, EC 2.1.2.9). Catalysed by methionyl-tRNA formyltransferase: H9L05_13800.
* L-Phenylalanine => L-Phenylalanyl-tRNA(Phe). ATP + L-Phenylalanine + tRNA(Phe) <=> AMP + Diphosphate + L-Phenylalanyl-tRNA(Phe) (R03660, EC 6.1.1.20). Catalysed by phenylalanyl-tRNA synthetase alpha chain: pheS (H9L05_08610).
* L-Proline => L-Prolyl-tRNA(Pro). ATP + L-Proline + tRNA(Pro) <=> AMP + Diphosphate + L-Prolyl-tRNA(Pro) (R03661, EC 6.1.1.15). Catalysed by prolyl-tRNA synthetase: H9L05_07775.
* L-Threonine => L-Threonyl-tRNA(Thr). ATP + L-Threonine + tRNA(Thr) <=> AMP + Diphosphate + L-Threonyl-tRNA(Thr) (R03663, EC 6.1.1.3). Catalysed by threonyl-tRNA synthetase: thrS (H9L05_17760).
* L-Tryptophan => L-Tryptophanyl-tRNA(Trp). ATP + L-Tryptophan + tRNA(Trp) <=> AMP + Diphosphate + L-Tryptophanyl-tRNA(Trp) (R03664, EC 6.1.1.2). Catalysed by tryptophanyl-tRNA synthetase: trpS (H9L05_13075).
* L-Valine => L-Valyl-tRNA(Val). ATP + L-Valine + tRNA(Val) <=> AMP + Diphosphate + L-Valyl-tRNA(Val) (R03665, EC 6.1.1.9). Catalysed by valyl-tRNA synthetase: H9L05_18770.
* L-Glutamate => L-Glutamyl-tRNA(Glu). tRNA(Glu) + L-Glutamate + ATP <=> L-Glutamyl-tRNA(Glu) + Diphosphate + AMP (R05578, EC 6.1.1.17). Catalysed by glutamyl-tRNA synthetase: H9L05_07270.

Other genes on the map
* H9L05_02530: tRNA-Ala [K14218]
* H9L05_04335: tRNA-Ala [K14218]
* H9L05_12885: tRNA-Ala [K14218]
* H9L05_00920: tRNA-Arg [K14219]
* H9L05_09180: tRNA-Arg [K14219]
* H9L05_11250: tRNA-Arg [K14219]
* H9L05_19620: tRNA-Arg [K14219]
* H9L05_08595: tRNA-Asn [K14220]
* H9L05_15795: tRNA-Asp [K14221]
* H9L05_12415: tRNA-Cys [K14222]
* H9L05_02830: tRNA-Gln [K14223]
* H9L05_15240: tRNA-Glu [K14224]
* H9L05_09510: tRNA-Gly [K14225]
* H9L05_10045: tRNA-Gly [K14225]
* H9L05_10195: tRNA-Gly [K14225]
* H9L05_04410: tRNA-His [K14226]
* H9L05_04340: tRNA-Ile [K14227]
* H9L05_12880: tRNA-Ile [K14227]
* H9L05_01355: tRNA-Leu [K14228]
* H9L05_01675: tRNA-Leu [K14228]
* H9L05_09520: tRNA-Leu [K14228]
* H9L05_12850: tRNA-Leu [K14228]
* H9L05_14555: tRNA-Leu [K14228]
* H9L05_13890: tRNA-Lys [K14229]
* H9L05_00825: tRNA-Ile [K14230]
* H9L05_06145: tRNA-Met [K14230]
* H9L05_17725: tRNA-Met [K14230]
* H9L05_07380: tRNA-Phe [K14231]
* H9L05_07445: tRNA-Pro [K14232]
* H9L05_07450: tRNA-Pro [K14232]
* H9L05_19625: tRNA-Pro [K14232]
* H9L05_00170: tRNA-Ser [K14233]
* H9L05_01940: tRNA-Ser [K14233]
* H9L05_01945: tRNA-Ser [K14233]
* H9L05_19630: tRNA-Ser [K14233]
* H9L05_05175: tRNA-Thr [K14234]
* H9L05_10200: tRNA-Thr [K14234]
* H9L05_16945: tRNA-Thr [K14234]
* H9L05_10210: tRNA-Trp [K14235]
* H9L05_10190: tRNA-Tyr [K14236]
* H9L05_07525: tRNA-Val [K14237]
* H9L05_09000: tRNA-Val [K14237]
